Vancomycin resistance - Sphingomonas radiodurans
KEGG pathway srad01502
Organism: Sphingomonas radiodurans (Prokaryotes > Bacteria > Alphaproteobacteria > Sphingomonas)
Projected from a reference pathway through KEGG orthologs, so not all of it need apply to this organism.
Class: Human Diseases > Drug resistance: antimicrobial

[Genes]
- LLW23_14130: D-alanine--D-alanine ligase [K01921; EC 6.3.2.4]
- alr (LLW23_15820): alanine racemase [K01775; EC 5.1.1.1]
- LLW23_14095: UDP-N-acetylmuramoyl-tripeptide--D-alanyl-D-alanine ligase [K01929; EC 6.3.2.10]
- mraY (LLW23_14100): phospho-N-acetylmuramoyl-pentapeptide-transferase [K01000; EC 2.7.8.13]
- murG (LLW23_14115): undecaprenyldiphospho-muramoylpentapeptide beta-N-acetylglucosaminyltransferase [K02563; EC 2.4.1.227]
